Organism: Phyllostachys edulis
Source: MapMan bin assignment (PLAZA 5.0)

Subunit TOP6A (2):
PH02Gene00104, PH02Gene18609

Subunit TOP6B (1):
PH02Gene32279

MapMan bin: Cell cycle organisation > DNA replication > endoreduplication > somatic DNA topoisomerase VI complex
Identifier: 13.2.6.1
Parent bin: Cell cycle organisation > DNA replication > endoreduplication
Child terms with annotated genes: Cell cycle organisation > DNA replication > endoreduplication > somatic DNA topoisomerase VI complex > subunit TOP6A (2); Cell cycle organisation > DNA replication > endoreduplication > somatic DNA topoisomerase VI complex > subunit TOP6B (1)
